Bacillus licheniformis NWMCC0042

Carbohydrate-active enzymes of this genome, by CAZy family (locus or protein name [GenBank protein]).
Taxonomy ID: 1402
Lineage: cellular organisms; Bacteria; Bacillati; Bacillota; Bacilli; Caryophanales; Bacillaceae; Bacillus; Bacillus subtilis group
Glycoside Hydrolases (GH) in 67 proteins; GlycosylTransferases (GT) in 46 proteins; Polysaccharide Lyases (PL) in 8 proteins; Carbohydrate Esterases (CE) in 15 proteins; Auxiliary Activitys (AA) in 1 proteins; Carbohydrate-Binding Modules (CBM) in 28 proteins

GH1
  M8181_12725 [WIY54953.1]
  M8181_13930 [WIY55160.1]
  M8181_21015 [WIY56445.1]
  M8181_20735 [WIY56394.1]
  M8181_02025 [WIY56910.1]
  M8181_03835 [WIY57223.1]
  M8181_20840 [WIY56414.1]
GH3
  M8181_01015 [WIY56732.1]
GH3+CBM92+CBM6
  M8181_18025 [WIY55892.1]
GH4
  M8181_04410 (GlvA) [WIY57332.1]
  M8181_01765 [WIY56864.1]
  M8181_20395 (LicH) [WIY56330.1]
  M8181_13830 [WIY55145.1]
GH5
  M8181_09060 [WIY58163.1]
  M8181_09055 [WIY58162.1]
GH5+CBM3
  M8181_10250 [WIY58594.1]
GH8
  M8181_06405 (fragment) [WIY57682.1]
  M8181_06410 (fragment) [WIY57683.1]
GH9+CBM3
  M8181_09045 [WIY58160.1]
GH11
  M8181_02995 [WIY57076.1]
GH12
  M8181_16855 [WIY55676.1]
GH13
  M8181_03405 (AmyS) [WIY57144.1]
  M8181_16840 [WIY55673.1]
  M8181_03445 [WIY57152.1]
  M8181_04115 (TreC) [WIY57278.1]
GH18
  M8181_01785 [WIY56868.1]
  M8181_04055 (fragment) [WIY57266.1]
GH18+CBM5
  M8181_01780 [WIY56867.1]
GH23
  M8181_06465 [WIY57694.1]
  M8181_10865 [WIY54615.1]
GH25+CBM50+CBM50
  M8181_14960 [WIY55347.1]
GH26
  M8181_03785 [WIY57213.1]
GH28
  M8181_17870 [WIY55862.1]
GH31
  M8181_18020 (YicI) [WIY55891.1]
  M8181_10390 [WIY58395.1]
GH32
  M8181_20045 [WIY56266.1]
  M8181_18515 [WIY58710.1]
GH32+CBM66
  M8181_14215 [WIY55207.1]
GH33
  M8181_17825 [WIY55853.1]
GH42
  M8181_02340 [WIY56967.1]
  M8181_07110 [WIY57804.1]
  M8181_21305 [WIY58749.1]
GH43
  M8181_06695 [WIY58535.1]
  M8181_21050 [WIY58745.1]
  M8181_15515 [WIY58674.1]
GH43+CBM91
  M8181_14195 (XynB) [WIY55205.1]
  M8181_04455 [WIY57340.1]
  M8181_04450 [WIY57339.1]
GH48
  M8181_09050 [WIY58161.1]
GH51
  M8181_15475 [WIY55445.1]
GH53
  M8181_21300 [WIY56498.1]
GH65
  M8181_03440 [WIY57151.1]
GH68
  M8181_18510 [WIY55982.1]
GH73
  M8181_19070 [WIY56085.1]
GH105
  M8181_16175 [WIY55570.1]
  M8181_07060 [WIY57797.1]
GH126
  M8181_21090 [WIY58746.1]
GH146
  M8181_02765 [WIY57042.1]
GH171
  M8181_01010 [WIY58461.1]
GHnc
  M8181_15030 [WIY55361.1]
  M8181_01300 [WIY56780.1]
  M8181_06910 [WIY57771.1]
GT1
  M8181_02740 [WIY57038.1]
  M8181_04325 [WIY57316.1]
  M8181_09385 (YjiC) [WIY58220.1]
GT2
  M8181_18465 [WIY55973.1]
  M8181_18440 [WIY55968.1]
  M8181_20665 [WIY56380.1]
  M8181_04550 [WIY57358.1]
  M8181_18450 [WIY55970.1]
  M8181_20030 [WIY56263.1]
  M8181_19040 [WIY56080.1]
  M8181_04170 [WIY57287.1]
  M8181_21105 [WIY56461.1]
  M8181_18960 [WIY56066.1]
  M8181_19045 [WIY56081.1]
  M8181_20785 [WIY58740.1]
  M8181_10645 [WIY58442.1]
GT4
  M8181_18955 [WIY56065.1]
  M8181_16310 [WIY55595.1]
  M8181_10885 [WIY54619.1]
  M8181_11815 (BshA) [WIY54785.1]
  M8181_18460 [WIY55972.1]
  M8181_18985 [WIY56070.1]
  M8181_13255 [WIY55047.1]
  M8181_18470 [WIY55974.1]
  M8181_10465 [WIY58408.1]
GT4+GT2
  M8181_04165 [WIY57286.1]
GT5
  M8181_16485 (GlgA) [WIY55627.1]
GT8
  M8181_20270 [WIY56308.1]
GT26
  M8181_19060 [WIY58716.1]
GT28
  M8181_08350 (MurG) [WIY58030.1]
  M8181_16775 [WIY55660.1]
  M8181_11545 [WIY54738.1]
GT35
  M8181_16480 [WIY55626.1]
GT51
  M8181_05630 [WIY57544.1]
  M8181_16980 [WIY55698.1]
  M8181_19860 [WIY56234.1]
  M8181_11745 [WIY54772.1]
GT119
  M8181_08345 (SpovE) [WIY58029.1]
  M8181_03380 (FtsW) [WIY57139.1]
  M8181_20095 [WIY56275.1]
  M8181_03375 (RodA) [WIY57138.1]
  M8181_20100 [WIY56276.1]
  M8181_08170 (FtsW) [WIY57996.1]
GT122
  M8181_18455 [WIY55971.1]
GTnc
  M8181_04160 [WIY57285.1]
PL1
  M8181_20545 [WIY56358.1]
  M8181_07220 [WIY57823.1]
  M8181_15630 [WIY58677.1]
PL3
  M8181_18680 [WIY58712.1]
PL9
  M8181_10280 [WIY58377.1]
PL11
  M8181_07095 [WIY58546.1]
  M8181_07085 [WIY58545.1]
PL26
  M8181_07115 [WIY57805.1]
CE4
  M8181_03400 [WIY57143.1]
  M8181_12155 [WIY54847.1]
  M8181_00950 (PdaB) [WIY56725.1]
  M8181_05370 [WIY57494.1]
  M8181_04270 (PdaA) [WIY57306.1]
  M8181_09120 [WIY58574.1]
CE7
  M8181_01985 [WIY56903.1]
CE8
  M8181_17795 [WIY55847.1]
CE9
  M8181_21570 (NagA) [WIY56546.1]
CE12
  M8181_07070 [WIY57799.1]
  M8181_07090 [WIY57801.1]
  M8181_07105 [WIY57803.1]
  M8181_20465 [WIY56343.1]
CE14
  M8181_11820 (Bshb1) [WIY58618.1]
CEnc
  M8181_14070 [WIY55182.1]
AA10
  M8181_02710 [WIY57032.1]
CBM34+GH13
  M8181_03415 [WIY57146.1]
CBM48+GH13
  M8181_16500 (GlgB) [WIY55630.1]
CBM50
  M8181_14670 (SafA) [WIY55291.1]
  M8181_07755 [WIY57916.1]
  M8181_06915 [WIY57772.1]
  M8181_15025 [WIY55360.1]
  M8181_12100 [WIY54837.1]
  M8181_14820 [WIY55319.1]
CBM50+CBM50
  M8181_05210 [WIY57463.1]
  M8181_10910 [WIY54624.1]
  M8181_12135 [WIY54844.1]
  M8181_06760 [WIY57744.1]
CBM50+CBM50+CBM50+CBM50
  M8181_11210 [WIY54675.1]
CBM50+CBM50+GH18
  M8181_00130 [WIY56595.1]
  M8181_09405 [WIY58224.1]
CBM63
  M8181_11245 [WIY54682.1]
CBM68+CBM48+GH13
  M8181_16055 (PulA) [WIY55549.1]